GDP-L-fucose biosynthesis via de novo pathway in Tropicimonas sediminicola

Class: Nucleotide-sugar biosynthesis. Proteins placed by automatic annotation (unreviewed entries).

Sub-pathway: GDP-L-fucose from GDP-alpha-D-mannose
Step 2 of 2: GDP-L-fucose synthase (EC 1.1.1.271). Genes: fcl (SAMN05421757_104104, A0A239HYW3)
  GDP-beta-L-fucose + NADP(+) = GDP-4-dehydro-alpha-D-rhamnose + NADPH + H(+) [RHEA:18885]
